A KEGG organism pathway
Organism: Candidatus Sulfurimonas baltica (Prokaryotes > Bacteria > Campylobacterota > Sulfurimonas)
Derived from the reference map by orthology, which does not show that the pathway is active here.

Interactions and regulation (reference wiring, genes placed by orthology):
- Key: -> activation, -| inhibition, => induced expression, =| repressed expression, --- binding, -+- dissociation, ..> indirect effect, -/- lost interaction, ... state change.
- HUE88_11910 [moaD] --- HUE88_08505 [moeB]/HUE88_03835 [moeZR]
- HUE88_11910 [moaD] -> HUE88_11905 [MOCS2B]
- nifS/HUE88_08180 [iscS] -> HUE88_08505 [moeB]/HUE88_03835 [moeZR]

Genes:
- HUE88_08180: cysteine desulfurase [K04487; EC 2.8.1.7]
- nifS (HUE88_13260): cysteine desulfurase, NifS family [K04487; EC 2.8.1.7]
- HUE88_00145: argininosuccinate synthase [K00566; EC 2.8.1.13]
- mnmA (HUE88_08950): tRNA 2-thiouridine(34) synthase MnmA [K00566; EC 2.8.1.13]
- HUE88_11905: molybdenum cofactor biosynthesis protein MoaE [K03635; EC 2.8.1.12]
- moaA (HUE88_12480): GTP 3',8-cyclase MoaA [K03639; EC 4.1.99.22]
- HUE88_11910: MoaD/ThiS family protein [K03636]
- HUE88_08505: ThiF family adenylyltransferase [K21029; EC 2.7.7.80]
- HUE88_03835: sulfurtransferase [K21147; EC 2.7.7.80, 2.7.7.-, 2.8.1.11, 2.8.1.-]
- moaC (HUE88_13295): cyclic pyranopterin monophosphate synthase MoaC [K03637; EC 4.6.1.17]
- mog (HUE88_05135): molybdopterin adenylyltransferase [K03831; EC 2.7.7.75]
- thiS (HUE88_08145): sulfur carrier protein ThiS [K03154]

Name of this pathway: Sulfur relay system - Candidatus Sulfurimonas baltica
KEGG pathway sbal04122
Class: Genetic Information Processing > Folding, sorting and degradation
